# Carbapenem biosynthesis - Podospora pseudocomata
KEGG pathway ppsd00332
Organism: Podospora pseudocomata (Eukaryotes > Fungi > Ascomycetes > Sordariomycetes)
The steps and any description are KEGG's general ones. This genome's genes are matched to them by orthology.
Class: Metabolism > Biosynthesis of other secondary metabolites

Reactions
  L-Glutamate => L-Glutamyl 5-phosphate. ATP + L-Glutamate <=> ADP + L-Glutamyl 5-phosphate (R00239, EC 2.7.2.11). Catalysed by glutamate 5-kinase: PRO1 (87913604).
  L-Glutamyl 5-phosphate => L-Glutamate 5-semialdehyde. L-Glutamate 5-semialdehyde + Orthophosphate + NADP+ <=> L-Glutamyl 5-phosphate + NADPH + H+ (R03313, EC 1.2.1.41). Catalysed by glutamate-5-semialdehyde dehydrogenase: PRO2 (87906891).
